DAP12 interactions

Organism: Xenopus tropicalis
Source: Reactome R-XTR-2172127

Inferred computationally, by protein orthology, from the curated human pathway; names of forms and residue numbers follow that pathway's proteins.

Part of: Innate Immune System
Contains the pathways:
- DAP12 signaling

Evidence (PubMed): 9490415, 17220916, 18192027, 19120482, 15884055

Genes (sub-pathways included) (8): btk, grap2, grb2, lcp2, plcg1, plcg2, sos1, vav3